Overlap between signal transduction pathways contributing to LMNA laminopathies
Organism: Sus scrofa. WikiPathways WP4879.
This pathway was inferred from Homo sapiens pathway WP4879.gpml (WP4879_r134355) with a 92.0% conversion rate.
Classified as: progeria; familial partial lipodystrophy; cardiomyopathy; disease pathway; Emery-Dreifuss muscular dystrophy

Laminopathies resulting form a range of LMNA mutations result in a range of tissue specific phenotypes. These rare diseases may be attributed to a symptomatic overlap characterized by the convergence of lamin A downstream signaling pathways. Lamin A is expressed in differentiating cells and thus this pathway highlights the major molecular signaling pathways misregulated during hMSC differentiation due to varying LMNA mutations.

Interactions (the order is not curated; it follows the arrows of the diagram):
1. Muscle fibers [nucleus] => Dilated cardiomyopathy [nucleus] (with Sacromeres [nucleus])
2. (MAOB, MAOA) => ROS
3. ROS stimulates [Oxidative damage]
4. [Oxidative damage] => Contractile impairment Myofiber defects Cell death
5. [Oxidative damage] => Preadipocyte senescence
6. LMNA drives transcription or translation of CaaX group (LMNA)
7. CaaX group (LMNA) => CaaX group (LMNA) (catalysed by FNTA)
8. CaaX group (LMNA) => (C, LMNA) (catalysed by ZMPSTE24; this step cleaves aaX)
9. (C, LMNA) => (LMNA, C) (catalysed by RPL22 (ICMT))
10. (LMNA, C) => LMNA [nucleus] + LMNA (catalysed by ZMPSTE24; this step cleaves 15 amino acids (C))
11. LMNA [nucleus] => NUCLEAR LAMINA (LMNA) + LMNA [nucleus]
12. NUCLEAR LAMINA (LMNA) binds LINC complex [nucleus]
13. LINC complex [nucleus] binds ACTB [nucleus] (lamin A binds to G actin; PMID 23644458)
14. ACTB [nucleus] -> Rho mediated actin polymerization (dashed line)
15. Rho mediated actin polymerization => Decreased nuclear stability / abnormal morphology / impaired mechanotransduction/ decreased cytoskeletal stiffness (catalysed by Cell stimulation; dashed line)
16. Decreased nuclear stability / abnormal morphology / impaired mechanotransduction/ decreased cytoskeletal stiffness -| [Canonical NF-KB pathway]
17. [Canonical NF-KB pathway] => [Apoptosis] (PMID 22103516)
18. Null mutations -| ZMPSTE24
19. CTNNB1 => CTNNB1 (catalysed by GSK3B)
20. CTNNB1 => LMNA [nucleus]
21. CTNNB1 => CTNNB1
22. CTNNB1 => 26S proteasome degradation
23. LMNA [nucleus] => Lamin A intranuclear foci [nucleus]
24. LMNA [nucleus] binds CTNNB1 [nucleus]
25. CTNNB1 [nucleus] binds LEF1:TCF7:CTNNB1 complex
26. LEF1:TCF7:CTNNB1 complex stimulates Wnt target genes (WNT7B, WNT10B)
27. Wnt target genes (WNT7B, WNT10B) stimulates RUNX2 [nucleus] (dashed line)
28. Wnt target genes (WNT7B, WNT10B) stimulates Myogenic differentiation
29. Wnt target genes (WNT7B, WNT10B) -| PPARG [nucleus] (this step inhibits CEBPA [nucleus])
30. RUNX2 [nucleus] => Osteogenic genes [nucleus] (modified by LMNA [nucleus])
31. Osteogenic genes [nucleus] => Skeletal dysplasia / increased fatty deposits in bone marrow (dashed line)
32. PPARG [nucleus] -| LEF1:TCF7:CTNNB1 complex
33. PPARG [nucleus] -> CEBPA [nucleus] (stimulated by LMNA [nucleus]; catalysed by (CEBPD, CEBPB); this step -> Adipocyte genes [nucleus] (transcription/translation))
34. CEBPA [nucleus] -> PPARG [nucleus]
35. LMNA => Overexpression of proteins involved in oxidative metabolism [mitochondria] (this step stimulates (MAOB, MAOA); dashed line)
36. LMNA => NUCLEAR LAMINA (LMNA)
37. Overexpression of proteins involved in oxidative metabolism [mitochondria] => ROS
38. LMNA => Restrictive dermopathy (dashed line)
39. mechanical force => Cytoskeleton
40. Cytoskeleton binds LINC complex [nucleus] + Decreased nuclear stability / abnormal morphology / impaired mechanotransduction/ decreased cytoskeletal stiffness
41. LMNA => [Hutchinson-Gilford progeria syndrome]
42. LMNA stimulates (TLE1, HES1, HES5)
43. LMNA stimulates RUNX2 [nucleus] (causes a decrease in RUNX2 expression = decrease in osteogenic gene expression)
44. LMNA stimulates SPP1 (dashed line)
45. (TLE1, HES1, HES5) stimulates [Notch signaling] (dashed line)
46. [Notch signaling] stimulates (GSK3B, CSNK1A1, CTNNB1, CSNK1A1L, APC, AXIN1)
47. [Notch signaling] => NOTCH1
48. [Notch signaling] -> NOTCH1:Emerin (EMD) complex
49. NOTCH1 -| LEF1:TCF7:CTNNB1 complex
50. NOTCH1:Emerin (EMD) complex -| Notch target genes [nucleus]
51. SPP1 stimulates RUNX2 [nucleus]
52. SPP1 -| (CEBPD, CEBPB)
53. LMNA [nucleus] binds LEMD3 [nucleus]
54. LEMD3 [nucleus] => LEMD3 [endoplasmic reticulum]
55. Emerin (EMD) [nucleus] modifies ACTB [nucleus] (Emerin binds to F-actin --> stabilisation --> modifies actin polymerisation as less stability when emerin is mislocalised --> less to bind to f-actin - impaired polymerisation = impaired MLK1 nuclear translocation; PMID 16115815)
56. Emerin (EMD) [nucleus] stimulates LMNA [nucleus]
57. Emerin (EMD) [nucleus] binds CTNNB1 [nucleus] + CTNNB1 (PMID 16858403)
58. Emerin (EMD) [nucleus] -| LEF1:TCF7:CTNNB1 complex
59. Emerin (EMD) [nucleus] -> Emerin (EMD)
60. Emerin (EMD) [nucleus] stimulates PPARG [nucleus] (dashed line)
61. (SMAD3, SMAD2, LEMD3) -| [TGFB signaling]
62. [TGFB signaling] stimulates (BMP2, TGFB1)
63. [TGFB signaling] stimulates TGFB2 (this step stimulates MSTN)
64. (BMP2, TGFB1) stimulates JUNB (inhibited by NOTCH1)
65. JUNB stimulates RUNX2 [nucleus]
66. TGFB2 stimulates Akt/mTOR signaling
67. TGFB2 -> Tissue fibrosis in straited muscle (dashed line)
68. Akt/mTOR signaling -| Myogenic differentiation
69. Tissue fibrosis in straited muscle -> [Arrhythmogenic right ventricular cardiomyopathy/ dilated cardiomyopathy]
70. Adipogenic stimuli e.g. glutocorticoids -| [Wnt signaling] (dashed line)
71. Adipogenic stimuli e.g. glutocorticoids stimulates (CEBPD, CEBPB) (catalysed by NOTCH1; dashed line)
72. [Wnt signaling] -| (GSK3B, CSNK1A1, CTNNB1, CSNK1A1L, APC, AXIN1) (PMID 15165456, 23016862)
73. MSTN -| Myogenic differentiation
74. LMNA [nucleus] binds Emerin (EMD) [nucleus]
75. LMNA [nucleus] stimulates [MAPK/ERK signaling] [nucleus]
76. Emerin (EMD) [nucleus] binds Emerin (EMD) [nucleus]
77. Adipocyte genes [nucleus] => Impaired expansion/ differentiation of WAT (catalysed by AGO2:TARBP2:DICER1:MIR33B complex; dashed line)
78. Impaired expansion/ differentiation of WAT => Dunnigan-type familial partial lipodystrophy (dashed line)
79. HDAC1:RB1 complex binds LAP2A:LMNA:Emerin (EMD) complex
80. HDAC1:RB1 complex -| Rb proteasomal degradation [nucleus]
81. HDAC1 [nucleus] => HDAC1 [nucleus]
82. MYOD1:HDAC1 complex -| Myogenic differentiation targets [nucleus]
83. MYOD1 [nucleus] binds MYOD1 [nucleus]
84. MYOD1 [nucleus] => MYOD1 [nucleus]
85. MYOD1 [nucleus] stimulates Myogenic differentiation targets [nucleus]
86. RB1:E2F1:HDAC1 complex -| S phase proteins Apoptosis [nucleus]
87. CREBBP [nucleus] catalyses Histones [nucleus]
88. Histones [nucleus] cleaves Histones [nucleus] (catalysed by NAP1L1 [nucleus])
89. E2F1:KAT2B complex stimulates S phase proteins Apoptosis [nucleus]
90. E2F1 [nucleus] -> E2F1 [nucleus]
91. E2F1 [nucleus] => Ubiquitin-mediated proteasome degradation [nucleus]
92. E2F1 [nucleus] => E2F1 [nucleus]
93. RB1 [nucleus] => RB1 [nucleus] (catalysed by CDK4 [nucleus])
94. RB1 [nucleus] binds RB1 [nucleus] (catalysed by CDKN1A [nucleus])
95. PPARG [nucleus] drives transcription or translation of PPARG [nucleus] (inhibited by (SREBF1, LMNA))
96. Myogenic differentiation targets; Histones -> Cell cycle Biochemical block / Apoptosis [nucleus]
97. Cell cycle Biochemical block / Apoptosis [nucleus] -> Impaired myoblast differentiation / myofiber degeneration
98. Impaired myoblast differentiation / myofiber degeneration -> [Emery-Dreifuss muscular dystrophy]
99. MIRLET7B [nucleus] stimulates HMGA2 [nucleus]
100. MIRLET7B [nucleus] => Terminal differentiation [nucleus] (dashed line)
101. MIR33B => AGO2:TARBP2:DICER1:MIR33B complex
102. AGO2:TARBP2:DICER1:MIR33B complex stimulates CEBPA [nucleus]
103. AGO2:TARBP2:DICER1:MIR33B complex stimulates PPARG [nucleus]
104. AGO2:TARBP2:DICER1:MIR33B complex stimulates HMGA2 (downregulated in the presence of MIR33B)
105. HMGA2 => Clonal expansion [nucleus]
106. [SREBP Signaling] => (MIR33B, SREBF1)
107. (MIR33B, SREBF1) => (SREBF1, LMNA)
108. LMNA [nucleus] stimulates [TGFB signaling] (PMID 16115815)
109. [TGFB signaling] stimulates [MAPK/ERK signaling]
110. [TGFB signaling] stimulates [PI3K-AKT-mTOR signaling]
111. [MAPK/ERK signaling] stimulates [PI3K-AKT-mTOR signaling]
112. [PI3K-AKT-mTOR signaling] => LMNA [nucleus]
113. [PI3K-AKT-mTOR signaling] => (Osteoprotegerin, Cathepsin K)
114. (Osteoprotegerin, Cathepsin K) -> Increased osteoclastogenesis / osteoblast differentiation / ex matrix remodeling
115. Increased osteoclastogenesis / osteoblast differentiation / ex matrix remodeling => Mandibuloacral dysplasia A

Also drawn, without a connecting line: TCF7L1 [nucleus]; TCF7L2 [nucleus]

Genes and proteins (52): CREBBP, KAT2B, LMNA, SMAD3, MSTN, WNT7B, CDKN1A, JUNB, SMAD2, NOTCH1, BMP2, TGFB1, LEMD3, GSK3B, CSNK1A1, CTNNB1, APC, AXIN1, LEF1, TCF7, TCF7L2, TCF7L1, ZMPSTE24, ICMT, FNTA, SREBF1, MIR33B, HMGA2, TLE1, HES1, HES5, EMD, WNT10B, PPARG, CEBPA, CEBPD, CEBPB, AGO2, TARBP2, DICER1, MYOD1, MAOB, NAP1L1, RB1, TGFB2, MAOA, CDK4, HDAC1, ACTB, RUNX2, SPP1, E2F1

Metabolites: C

Linked pathways: Wnt signaling; SREBP Signaling; Hutchinson-Gilford progeria syndrome; Notch signaling; PI3K-AKT-mTOR signaling; Emery-Dreifuss muscular dystrophy; Oxidative damage; MAPK/ERK signaling; Arrhythmogenic right ventricular cardiomyopathy/ dilated cardiomyopathy; Canonical NF-KB pathway; Apoptosis; TGFB signaling
Diagram labels: Legend; Farnesyl group; CH3; Phosphate; Human MSC; Ubiquitin; Acetyl group; Process with unknown interacting molecules; Laminopathic signaling; Osteoblast progenitor; Mis-localization to the ER; Altered lamin A Akt mediated phosphorylation / degradation; Increased stimulation of the + feedback mechanism in ZMPSTE -/- cells; Adipocyte progenitor; Myocyte progenitor; Cardiomyocyte; G1 Phase; RISC complex; Terminal differentiation; + feedback; Proliferation; S phase; G1/ S phase transition; Co-localisation
Notes on components:
- CREBBP: involved in the acetylation of MYOD1, enabling it to activate myogenic differentiation targets
- CREBBP: acetylates histones
- MIRLET7B: targets HMGA2, decreasing it --> high amounts in mature adipocytes
- LMNA: Single point mutations = AD-EMD
- MIR33B: intronic microRNA located within the genes encoding SREBP are transcribed in concert with their host genes and function alongside them to regulate cholesterol/FA and glucose metabolism
- MIR33B: MIR33b is highly induced upon differentiation of human preadipocytes + SREBP1
- MIR33B: inhibition of MiR-33b enhances lipid droplet accumilation + its overexpression impaired preadipocyte proliferation + PPARG activation --> may be mediated by targeting HMGA2/CDK6+ others
- MIR33B: overexpression of miR-33b causes reduced preadipocyte proliferation and impaired differentiation e inhibition of miR-33b enhanced lipid accumulation in differentiating adipocytes
- MIR33B: negative regulator of adipogenesis, despite being highly upregulated during the later stages of adipocyte differentiation.
- LMNA: LMNA heterozygous splicing mutation --> loss of exon 11 results in a truncated pre lamin A - removal of Carboxyl terminal motif - interaction with other proteins - disrupted function
- LMNA: can also result from ZMPSTE24 mutations - premature stop codon - no propper processing of lamin A - can also result from null mutations
- HMGA2: chromatin remodeling factor--> important role in the clonal-expansion phase of adipogenesis - may be able to control critical genes involved in cellular proliferation--> loss of HMGA2 impairs adipocyte differentiation
- HMGA2: overexpression of miR33B caused a significant reduction in HMGA2
- HMGA2: HMGA2 is induced during the clonal-expansion phase of adipogenesis but reduced following terminal differentiation
- WNT10B: upregulation will stimulate wnt signaling to down regulate adipogenesis
- PPARG: is down regulated following overexpression of miR33B
- CEBPA: is down regulated following overexpression of miR33B
- CEBPB: activated in early stages of adipogenesis --> activates transcription of PPARG and CEBPA by binding to promoter region in later stages of adipogenesis as are anti mitotic- promote terminal differentiation
- Osteoprotegerin: anti-osteoclastogenic cytokine
- NAP1L1: removes acetylated histones providing an open structure of the chromatin
- TGFB2: lmna H222P mutation - modified interaction with TGFB2 - activation of Akt/mTOR signaling
- TGFB2: is elavated in EDMD
- LMNA: mutated lamin A- impairements with emerin bidning - involved in its mislocalisation
- LMNA: lmna mutation R527H/ farnesylated laminA = MADA - increased TGFB2
- [TGFB signaling]: overexpression = tissue fibrosis
- [TGFB signaling]: lmna null/ mutated = deregulation of TGFB/smad pathway
- Emerin (EMD): mis-localisation to the ER with lamin A mutations = no propper nuclear localisation
- Emerin (EMD): Q133H mutation showed no significant binding to f-actin
- Emerin (EMD): loss of emerin leads to dysregulation of myoD pathway
- PPARG: Novel F388L mutation is associated with a form of partial lipodystrophy
Literature for components:
- LMNA: PMID 24459210
- CDKN1A: PMID 11285237
- MIRLET7B: PMID 19324969
- JUNB: PMID 12370805
- NOTCH1: PMID 12960086
- SREBF1: PMID 11929849
- MIR33B: PMID 26830228
- LMNA: PMID 11929849
- [SREBP Signaling]: PMID 8156598
- LMNA: PMID 15317753
- [Notch signaling]: PMID 18371421
- WNT10B: PMID 19008118
- CEBPD: PMID 12006103
- CEBPB: PMID 12006103
- DICER1: PMID 19342379
- [PI3K-AKT-mTOR signaling]: PMID 25823658
- MAOB: PMID 20716577
- NAP1L1: PMID 11285237
- Cathepsin K: PMID 25823658
- TGFB2: PMID 29693488
- [MAPK/ERK signaling]: PMID 17446932
- CDK4: PMID 16478798
- RB1: PMID 17227891
- LMNA: PMID 18847334
- RUNX2: PMID 19587107
- [TGFB signaling]: PMID 16115815
- Emerin (EMD): PMID 15328537
- PPARG: PMID 12453919
- SPP1: PMID 24123709
References:
- Wang X et al. (1994) SREBP-1, a membrane-bound transcription factor released by sterol-regulated proteolysis. Cell. PMID 8156598
- Markiewicz E et al. (2006) The inner nuclear membrane protein emerin regulates beta-catenin activity by restricting its accumulation in the nucleus. EMBO J. PMID 16858403
- Maraldi NM et al. (2010) Laminopathies and A-type lamin-associated signalling pathways. Adv Enzyme Regul. PMID 19917303
- Voronkov A et al. (2013) Wnt/beta-catenin signaling and small molecule inhibitors. Curr Pharm Des. PMID 23016862
- Ramji DP et al. (2002) CCAAT/enhancer-binding proteins: structure, function and regulation. Biochem J. PMID 12006103
- Mal A et al. (2001) A role for histone deacetylase HDAC1 in modulating the transcriptional activity of MyoD: inhibition of the myogenic program. EMBO J. PMID 11285237
- Aberle H et al. (1997) beta-catenin is a target for the ubiquitin-proteasome pathway. EMBO J. PMID 9233789
- Pekovic V et al. (2007) Nucleoplasmic LAP2alpha-lamin A complexes are required to maintain a proliferative state in human fibroblasts. J Cell Biol. PMID 17227891
- Menazza S et al. (2010) Oxidative stress by monoamine oxidases is causally involved in myofiber damage in muscular dystrophy. Hum Mol Genet. PMID 20716577
- Hirano H et al. (2011) Sensing actin dynamics: structural basis for G-actin-sensitive nuclear import of MAL. Biochem Biophys Res Commun. PMID 21964294
- Brack AS et al. (2008) A temporal switch from notch to Wnt signaling in muscle stem cells is necessary for normal adult myogenesis. Cell Stem Cell. PMID 18371421
- De Boer J et al. (2004) Effects of Wnt signaling on proliferation and differentiation of human mesenchymal stem cells. Tissue Eng. PMID 15165456
- Evangelisti C et al. (2015) Modulation of TGFbeta 2 levels by lamin A in U2-OS osteoblast-like cells: understanding the osteolytic process triggered by altered lamins. Oncotarget. PMID 25823658
- Luo YB et al. (2014) Normal and aberrant splicing of LMNA. J Med Genet. PMID 24459210
- Pratt AJ et al. (2009) The RNA-induced silencing complex: a versatile gene-silencing machine. J Biol Chem. PMID 19342379
- Lammerding J et al. (2004) Lamin A/C deficiency causes defective nuclear mechanics and mechanotransduction. J Clin Invest. PMID 14755334
- Bernasconi P et al. (2018) Elevated TGF β2 serum levels in Emery-Dreifuss Muscular Dystrophy: Implications for myocyte and tenocyte differentiation and fibrogenic processes. Nucleus. PMID 29693488
- Pekovic, V et al. (2007) Nucleoplasmic LAP2alpha-lamin A Complexes Are Required to Maintain a Proliferative State in Human Fibroblasts J Cell Biol. PMID 17227891
- Rivas D et al. (2009) Accelerated features of age-related bone loss in zmpste24 metalloproteinase-deficient mice. J Gerontol A Biol Sci Med Sci. PMID 19587107
- Holaska JM et al. (2004) Emerin caps the pointed end of actin filaments: evidence for an actin cortical network at the nuclear inner membrane. PLoS Biol. PMID 15328537
- Lloyd DJ et al. (2002) A novel interaction between lamin A and SREBP1: implications for partial lipodystrophy and other laminopathies. Hum Mol Genet. PMID 11929849
- Muchir A et al. (2007) Activation of MAPK pathways links LMNA mutations to cardiomyopathy in Emery-Dreifuss muscular dystrophy. J Clin Invest. PMID 17446932
- Hah J et al. (2019) Deciphering Nuclear Mechanobiology in Laminopathy. Cells. PMID 30862117
- Price NL et al. (2016) SREBP-1c/MicroRNA 33b Genomic Loci Control Adipocyte Differentiation. Mol Cell Biol. PMID 26830228
- Christodoulides C et al. (2009) Adipogenesis and WNT signalling. Trends Endocrinol Metab. PMID 19008118
- Bakay M et al. (2006) Nuclear envelope dystrophies show a transcriptional fingerprint suggesting disruption of Rb-MyoD pathways in muscle regeneration. Brain. PMID 16478798
- Lee B et al. (2017) Emerin suppresses Notch signaling by restricting the Notch intracellular domain to the nuclear membrane. Biochim Biophys Acta Mol Cell Res. PMID 27865926
- Scaffidi P et al. (2008) Lamin A-dependent misregulation of adult stem cells associated with accelerated ageing. Nat Cell Biol. PMID 18311132
- Guo L et al. (2015) Transcriptional regulation of adipocyte differentiation: a central role for CCAAT/enhancer-binding protein (C/EBP) β. J Biol Chem. PMID 25451943
- Lee KS et al. (2002) Both the Smad and p38 MAPK pathways play a crucial role in Runx2 expression following induction by transforming growth factor-beta and bone morphogenetic protein. Oncogene. PMID 12370805
- Akiyama T (2000) Wnt/beta-catenin signaling. Cytokine Growth Factor Rev. PMID 10959075
- Dechat T et al. (2000) Lamina-associated polypeptide 2alpha binds intranuclear A-type lamins. J Cell Sci. PMID 10984438
- Ostlund C et al. (2001) Properties of lamin A mutants found in Emery-Dreifuss muscular dystrophy, cardiomyopathy and Dunnigan-type partial lipodystrophy. J Cell Sci. PMID 11792809
- Peinado JR et al. (2011) Proteomic profiling of adipose tissue from Zmpste24-/- mice, a model of lipodystrophy and premature aging, reveals major changes in mitochondrial function and vimentin processing. Mol Cell Proteomics. PMID 21828285
- Martínez-Balbás MA et al. (2000) Regulation of E2F1 activity by acetylation. EMBO J. PMID 10675335
- Hegele RA et al. (2002) PPARG F388L, a transactivation-deficient mutant, in familial partial lipodystrophy. Diabetes. PMID 12453919
- Melcon G et al. (2006) Loss of emerin at the nuclear envelope disrupts the Rb1/E2F and MyoD pathways during muscle regeneration. Hum Mol Genet. PMID 16403804
- Van Berlo JH et al. (2005) A-type lamins are essential for TGF-beta1 induced PP2A to dephosphorylate transcription factors. Hum Mol Genet. PMID 16115815
- Lombardi ML et al. (2011) Keeping the LINC: the importance of nucleocytoskeletal coupling in intracellular force transmission and cellular function. Biochem Soc Trans. PMID 22103516
- Sun T et al. (2009) MicroRNA let-7 regulates 3T3-L1 adipogenesis. Mol Endocrinol. PMID 19324969
- Sciaudone M et al. (2003) Notch 1 impairs osteoblastic cell differentiation. Endocrinology. PMID 12960086
- Navarro CL et al. (2004) Lamin A and ZMPSTE24 (FACE-1) defects cause nuclear disorganization and identify restrictive dermopathy as a lethal neonatal laminopathy. Hum Mol Genet. PMID 15317753
- Akter R et al. (2009) Effect of lamin A/C knockdown on osteoblast differentiation and function. J Bone Miner Res. PMID 18847334
- Ho CY et al. (2013) Lamin A/C and emerin regulate MKL1-SRF activity by modulating actin dynamics. Nature. PMID 23644458
- Chen, Q et al. (2014) An Osteopontin-Integrin Interaction Plays a Critical Role in Directing Adipogenesis and Osteogenesis by Mesenchymal Stem Cells Stem Cells. PMID 24123709